A KEGG organism pathway
Organism: Solibacillus sp. R5-41 (Prokaryotes > Bacteria > Bacilli > Solibacillus)
Genes are placed on KEGG's reference pathway by orthology. The organism may not use every step.

## Reaction sequence 1 (genes listed for only part of it)
1. L-Tryptophan => L-Formylkynurenine. L-Tryptophan + Oxygen <=> L-Formylkynurenine (R00678, EC 1.13.11.11). Catalysed by tryptophan 2,3-dioxygenase: kynA (CSE16_06380).
2. L-Formylkynurenine => L-Kynurenine. L-Formylkynurenine + H2O <=> Formate + L-Kynurenine (R01959, EC 3.5.1.9). Catalysed by arylformamidase: kynB (CSE16_06370).
3. L-Kynurenine => 3-Hydroxy-L-kynurenine. Reaction R01960. No gene is listed for this step.
4. 3-Hydroxy-L-kynurenine => 3-Hydroxyanthranilate. 3-Hydroxy-L-kynurenine + H2O <=> 3-Hydroxyanthranilate + L-Alanine (R02668, EC 3.7.1.3). Catalysed by kynureninase: kynU (CSE16_06385).
5. 3-Hydroxyanthranilate => 2-Amino-3-carboxymuconate semialdehyde. 3-Hydroxyanthranilate + Oxygen <=> 2-Amino-3-carboxymuconate semialdehyde (R02665, EC 1.13.11.6). Catalysed by 3-hydroxyanthranilate 3,4-dioxygenase: CSE16_14660.
6. 2-Amino-3-carboxymuconate semialdehyde => 2-Aminomuconate semialdehyde. 2-Amino-3-carboxymuconate semialdehyde <=> 2-Aminomuconate semialdehyde + CO2 (R04323, EC 4.1.1.45). Catalysed by aminocarboxymuconate-semialdehyde decarboxylase: CSE16_14655.
7. 2-Aminomuconate semialdehyde => 2-Aminomuconate. 2-Aminomuconate semialdehyde + NAD+ + H2O <=> 2-Aminomuconate + H+ + NADH (R03889, EC 1.2.1.32). Catalysed by aminomuconate-semialdehyde/2-hydroxymuconate-6-semialdehyde dehydrogenase: CSE16_14645.

## Further reactions
- 3-Hydroxyanthranilate => Cinnavalininate. 2 3-Hydroxyanthranilate + 4 Oxygen <=> Cinnavalininate + 2 Superoxide + 2 Hydrogen peroxide + 2 H+ (R02670, EC 1.11.1.6). Catalysed by catalase: CSE16_18795, CSE16_01245, CSE16_08460.
- Indole-3-acetaldehyde => Indole-3-acetate. Indole-3-acetaldehyde + NAD+ + H2O <=> Indole-3-acetate + NADH + H+ (R02678, EC 1.2.1.3). Catalysed by aldehyde dehydrogenase (NAD+): CSE16_08085, CSE16_02000, CSE16_03395.
- (Indol-3-yl)acetamide => Indole-3-acetate. (Indol-3-yl)acetamide + H2O <=> Indole-3-acetate + Ammonia (R03096, EC 3.5.1.4). Catalysed by amidase: CSE16_06665.
- L-Formylkynurenine => Formylanthranilate. L-Formylkynurenine + H2O <=> Formylanthranilate + L-Alanine (R03936, EC 3.7.1.3). Catalysed by kynureninase: kynU.
- Formylanthranilate => Anthranilate. Formylanthranilate + H2O <=> Formate + Anthranilate (R00988, EC 3.5.1.9). Catalysed by arylformamidase: kynB.
- L-Kynurenine => Anthranilate. L-Kynurenine + H2O <=> Anthranilate + L-Alanine (R00987, EC 3.7.1.3). Catalysed by kynureninase: kynU.
- 3-Hydroxykynurenamine => 4,8-Dihydroxyquinoline. 3-Hydroxykynurenamine + Oxygen <=> 4,8-Dihydroxyquinoline + Ammonia + Hydrogen peroxide (R04907, EC 1.4.3.4). Catalysed by monoamine oxidase: CSE16_07135.
- 2-Oxoadipate => Glutaryl-CoA. 2-Oxoadipate + CoA + NAD+ <=> Glutaryl-CoA + CO2 + NADH + H+ (R01933, EC 1.2.1.-). Catalysed by dihydrolipoyl dehydrogenase: lpdA (CSE16_13175), lpdA (CSE16_06145), lpdA (CSE16_03670); 2-oxoglutarate dehydrogenase E2 component (dihydrolipoamide succinyltransferase): CSE16_09275.
- (S)-3-Hydroxybutanoyl-CoA => Acetoacetyl-CoA. (S)-3-Hydroxybutanoyl-CoA + NAD+ <=> Acetoacetyl-CoA + NADH + H+ (R01975, EC 1.1.1.35). Catalysed by 3-hydroxyacyl-CoA dehydrogenase: CSE16_06045.
- Acetoacetyl-CoA => Acetyl-CoA. 2 Acetyl-CoA <=> CoA + Acetoacetyl-CoA (R00238, EC 2.3.1.9). Catalysed by acetyl-CoA C-acetyltransferase: CSE16_05595, CSE16_02295.
- 5-Hydroxy-N-formylkynurenine => 5-Hydroxykynurenine. 5-Hydroxy-N-formylkynurenine + H2O <=> 5-Hydroxykynurenine + Formate (R04911, EC 3.5.1.9). Catalysed by arylformamidase: kynB.
- 5-Hydroxykynurenamine => 4,6-Dihydroxyquinoline. 5-Hydroxykynurenamine + H2O + Oxygen <=> 4,6-Dihydroxyquinoline + Ammonia + Hydrogen peroxide + H2O (R04908, EC 1.4.3.4). Catalysed by monoamine oxidase: CSE16_07135.
- Serotonin => 5-Hydroxyindoleacetaldehyde. Serotonin + H2O + Oxygen <=> 5-Hydroxyindoleacetaldehyde + Ammonia + Hydrogen peroxide (R02908, EC 1.4.3.4). Catalysed by monoamine oxidase: CSE16_07135.
- 5-Hydroxyindoleacetaldehyde => 5-Hydroxyindoleacetate. 5-Hydroxyindoleacetaldehyde + NAD+ + H2O <=> 5-Hydroxyindoleacetate + H+ + NADH (R04903, EC 1.2.1.3). Catalysed by aldehyde dehydrogenase (NAD+): CSE16_08085, CSE16_02000, CSE16_03395.
- Tryptamine => Indole-3-acetaldehyde. Tryptamine + H2O + Oxygen <=> Indole-3-acetaldehyde + Ammonia + Hydrogen peroxide (R02173, EC 1.4.3.4). Catalysed by monoamine oxidase: CSE16_07135.

This pathway is Tryptophan metabolism - Solibacillus sp. R5-41.
KEGG pathway sob00380
Class: Metabolism > Amino acid metabolism
